Organism: Solanum tuberosum
Source: MapMan bin assignment (PLAZA 5.0)

Dehydrogenase (5):
- LOC102585678 (glutamate dehydrogenase)
- LOC102586580 (glutamate dehydrogenase A-like)
- LOC102589055 (glutamate dehydrogenase A-like)
- LOC102590630 (NADP-specific glutamate dehydrogenase)
- LOC102599312 (glutamate dehydrogenase A)

MapMan bin: Nutrient uptake > nitrogen assimilation > glutamate deamination
Identifier: 25.1.5
Parent bin: Nutrient uptake > nitrogen assimilation
Child terms with annotated genes: Nutrient uptake > nitrogen assimilation > glutamate deamination > glutamate dehydrogenase (5)
